Organism: Arachis ipaensis
Source: PlantRegMap
Method: promoter motif matches that lie in conserved elements or pass the FunTFBS conservation filter

Targets with a functional binding site (FunTFBS) (183):
Araip.KLW73, Araip.AJE26, Araip.V0SMJ, Araip.1SB73, Araip.2F9YY, Araip.WP004, Araip.ENA3M, Araip.72682, Araip.YF8PT, Araip.A157A, Araip.KZW5B, Araip.G3D1I, Araip.W32D6, Araip.EU966, Araip.2IU3E, Araip.LTI9E, Araip.L07KA, Araip.1V2RF, Araip.JQ3TW, Araip.UZ4WB, Araip.0I565, Araip.6C9IT, Araip.F3CZ0, Araip.X3K6D, Araip.HY75L,
Araip.Q44QN, Araip.Z4NDW, Araip.UZ11J, Araip.S1MH9, Araip.YN0XC, Araip.XJ5ED, Araip.8C32J, Araip.KV91G, Araip.V8ZVR, Araip.R5PNL, Araip.6517R, Araip.Q0SP8, Araip.196ZY, Araip.T6WQQ, Araip.U1DSX, Araip.5HF3X, Araip.3S7QC, Araip.GVS2Q, Araip.GLR9E, Araip.C67VJ, Araip.S8H7F, Araip.H1AXV, Araip.2G27W, Araip.IJ6AF, Araip.NRM5G,
Araip.N6N4K, Araip.KD2W1, Araip.A4865, Araip.1E0RS, Araip.I0GRJ, Araip.4H03X, Araip.4KS5C, Araip.21M98, Araip.2L8Z0, Araip.HT80S, Araip.GU8V6, Araip.2B1HY, Araip.V82WB, Araip.XXR93, Araip.H1ZVY, Araip.D91QG, Araip.9P4NA, Araip.N9GFE, Araip.F5HRN, Araip.VG2TJ, Araip.6YN2V, Araip.W57YW, Araip.4Z6EL, Araip.I87AY, Araip.A24H4,
Araip.U4GJJ, Araip.0SG8W, Araip.J5XK0, Araip.IW9L2, Araip.AFW6C, Araip.8RL2K, Araip.67HK3, Araip.Q22J4, Araip.V969H, Araip.9JY32, Araip.EMI4R, Araip.68FET, Araip.P3K3I, Araip.2U0KZ, Araip.5U7G7, Araip.YXJ3K, Araip.YS8A5, Araip.P3CAI, Araip.R5SJ6, Araip.GL8YQ, Araip.XQ0GA, Araip.C4YLK, Araip.U5NBJ, Araip.1JZ7R, Araip.ZLS16,
Araip.VL0QT, Araip.E2SK1, Araip.IV2UH, Araip.7F9X3, Araip.K89C3, Araip.VY3ZX, Araip.R0L1R, Araip.WDG41, Araip.UZ5UV, Araip.T8ZMH, Araip.MX2SJ, Araip.A4RFV, Araip.UM7BZ, Araip.AVM7M, Araip.K8PTD, Araip.EX8PA, Araip.Y2SW3, Araip.JV5S5, Araip.GE9LX, Araip.7D7PZ, Araip.12I1X, Araip.P65HX, Araip.I2M0Y, Araip.3AC26, Araip.B07N1,
Araip.6M6N8, Araip.U2LLP, Araip.4N8VM, Araip.HR0JZ, Araip.PM7ZS, Araip.QT426, Araip.FKW4L, Araip.Q40RL, Araip.Y6EQR, Araip.4PM3D, Araip.L862N, Araip.S06PK, Araip.29PSV, Araip.PEY4H, Araip.G2IHZ, Araip.D7MRS, Araip.U4K5P, Araip.51T0U, Araip.L03M8, Araip.Q42SH, Araip.Y3R4K, Araip.BEB3B, Araip.A7M57, Araip.UVI0L, Araip.FM7GV,
Araip.2W0XA, Araip.WC719, Araip.LM302, Araip.EN4UY, Araip.ZB1UD, Araip.G88LY, Araip.Z6494, Araip.86MAL, Araip.8YJ09, Araip.RE6G3, Araip.1P1MT, Araip.6QI26, Araip.NWM0M, Araip.6Y9SX, Araip.22HDR, Araip.GTX28, Araip.IG4I1, Araip.YTI0W, Araip.G0BSA, Araip.4U0UR, Araip.E44AI, Araip.W0P0Q, Araip.NGW8M, Araip.R3S6C, Araip.BR3PE,
Araip.JL870, Araip.J4RH5, Araip.Z789E, Araip.17GQF, Araip.Z0Y0Q, Araip.HXY9R, Araip.LL92K, Araip.435DT

Targets with a motif in a conserved element (1751):
Araip.L47XH, Araip.2T4WR, Araip.4865L, Araip.M6W9C, Araip.RP776, Araip.45AJX, Araip.Z2ASR, Araip.13BMY, Araip.LZ2EM, Araip.570CR, Araip.I1815, Araip.VZ3CT, Araip.60HFL, Araip.K6BH2, Araip.R5EWB, Araip.4V9G7, Araip.5YV6C, Araip.IJY7J, Araip.XAM8N, Araip.F4R2Z, Araip.VEC9V, Araip.5P589, Araip.LD20M, Araip.YX9Q9, Araip.7K9N2,
Araip.YA5YU, Araip.FW7GM, Araip.D5WZP, Araip.PYK88, Araip.K2R0R, Araip.F7U2R, Araip.70UIN, Araip.424J8, Araip.4U5VW, Araip.KA27E, Araip.Z1SPD, Araip.Y3AYB, Araip.ZM35V, Araip.3WS5S, Araip.WQE9Q, Araip.3U8S3, Araip.CDL83, Araip.HGD3E, Araip.RM081, Araip.Y9G8E, Araip.VFR1K, Araip.W0JLG, Araip.34E5E, Araip.7G4IK, Araip.3P0PJ,
Araip.GX6D3, Araip.V5JJ4, Araip.BWS2K, Araip.I15G1, Araip.M9QUH, Araip.A77RF, Araip.92STN, Araip.QR4HQ, Araip.JU7HX, Araip.WWE43, Araip.36SH1, Araip.ANY9A, Araip.NWG6G, Araip.L4X0W, Araip.BW3DW, Araip.0NC5B, Araip.H8W0G, Araip.19T2H, Araip.1N91A, Araip.4J512, Araip.U6HBJ, Araip.I01YC, Araip.JL4IV, Araip.01RC7, Araip.E51AM,
Araip.L7AM8, Araip.VEP8T, Araip.VES4J, Araip.3A86R, Araip.PU0FS, Araip.N7PPQ, Araip.4Q8UK, Araip.E7Y1X, Araip.00FG1, Araip.KUC1G, Araip.GK5JR, Araip.ESP4F, Araip.C7Z6S, Araip.D27C5, Araip.8S4ZG, Araip.ZBG1V, Araip.60DVD, Araip.XG1QH, Araip.039WX, Araip.0YU6I, Araip.WC7UB, Araip.MK3DD, Araip.ZU8P9, Araip.6TY8W, Araip.5X46R,
Araip.92Q2X, Araip.NMI7G, Araip.EAL2L, Araip.PNY1B, Araip.84AZS, Araip.J5GX8, Araip.W6LGW, Araip.27XCZ, Araip.J0010, Araip.R3DDT, Araip.M08WR, Araip.D5K21, Araip.3M2TW, Araip.Q2M7H, Araip.N0AK4, Araip.MS7KA, Araip.2S1Q2, Araip.Z4IHF, Araip.Z86D2, Araip.1PQ05, Araip.986AT, Araip.ZL4W1, Araip.GCE6D, Araip.XRH1Z, Araip.A2BCF,
Araip.J7INA, Araip.4F2GB, Araip.V4DDW, Araip.S0RCS, Araip.Z058I, Araip.YUE3B, Araip.3W2BR, Araip.5T62V, Araip.37MNB, Araip.C7YB2, Araip.43LVD, Araip.57U0F, Araip.I19GZ, Araip.N5MMK, Araip.384UZ, Araip.K1MSZ, Araip.8Z7ED, Araip.A222C, Araip.5T3IN, Araip.E7MNJ, Araip.U037H, Araip.57K1T, Araip.HZA1U, Araip.XE2LQ, Araip.GN24H,
Araip.5Z0QI, Araip.3Q3IL, Araip.YR3WS, Araip.H2GQW, Araip.QI7I6, Araip.01NMU, Araip.I1K2T, Araip.TG0L1, Araip.UD1D7, Araip.BYF4T, Araip.S9K2V, Araip.A5TFJ, Araip.I9FW9, Araip.G0G46, Araip.0W4X9, Araip.4N7WF, Araip.HNB3K, Araip.T4ETY, Araip.BIX5A, Araip.6T6X9, Araip.V37MH, Araip.Z0JDA, Araip.56053, Araip.L60S0, Araip.2Y8GA,
Araip.Q1U90, Araip.L919X, Araip.M9H9S, Araip.5KD05, Araip.MU9UP, Araip.0L8ZM, Araip.9H3WY, Araip.E33F9, Araip.B5RUJ, Araip.4TU64, Araip.UI1L0, Araip.W00GH, Araip.2D8LN, Araip.V8R8N, Araip.R5TKM, Araip.JSE96, Araip.M1IPR, Araip.CYN8F, Araip.WP2AA, Araip.HLS48, Araip.WQG5H, Araip.K6XKE, Araip.S561C, Araip.73ST3, Araip.E67FB,
Araip.R5GIS, Araip.PLQ0G, Araip.YPF1A, Araip.DR0W7, Araip.GD2Y5, Araip.5Q25R, Araip.ID15H, Araip.65EGG, Araip.FZA03, Araip.8S5BI, Araip.3QA8W, Araip.V0G3S, Araip.JH8FI, Araip.ZP0K9, Araip.YW7EV, Araip.NT3HC, Araip.HF6E7, Araip.X9JG6, Araip.7Y47H, Araip.K93QT, Araip.7S3UR, Araip.L5XGY, Araip.GN10J, Araip.P6MF2, Araip.Y6WV3,
Araip.TFA7R, Araip.S2ICC, Araip.U9787, Araip.LQ4Z5, Araip.V65IU, Araip.QC63Q, Araip.KUX8J, Araip.9SH43, Araip.534N7, Araip.T0G3V, Araip.5BV8R, Araip.RG980, Araip.HW40V, Araip.38ZCB, Araip.LMR7U, Araip.71XUC, Araip.WE528, Araip.N1GGK, Araip.L4QVD, Araip.M2BHL, Araip.W3HRA, Araip.60F3J, Araip.A03F3, Araip.VX70C, Araip.RRE4W,
Araip.7C9F8, Araip.NZ56F, Araip.G0D13, Araip.Y8ZPE, Araip.5160B, Araip.KQ1P6, Araip.N7X0P, Araip.P86YJ, Araip.83ZMU, Araip.4F9HF, Araip.AMQ90, Araip.7SW2Q, Araip.7J03D, Araip.RW8P8, Araip.HKZ7Q, Araip.70UIF, Araip.5435Q, Araip.C60KQ, Araip.EP8U9, Araip.E5STG, Araip.S6N05, Araip.YQA8N, Araip.7M6VI, Araip.FH7E9, Araip.374K5,
Araip.ZA5NV, Araip.9Y85X, Araip.G8SWN, Araip.V1X37, Araip.2F8IE, Araip.B5PSP, Araip.KXM2M, Araip.QB0W0, Araip.M724S, Araip.K2DDF, Araip.L7BV5, Araip.FPJ1M, Araip.Y04PR, Araip.8L1R3, Araip.PA2WZ, Araip.IUQ6M, Araip.TC7SJ, Araip.E9QKY, Araip.RRM92, Araip.SJY96, Araip.37S9E, Araip.5LI0N, Araip.14ENN, Araip.TVH0X, Araip.Q0F05,
Araip.HRL57, Araip.T47GF, Araip.BQ30S, Araip.94XTV, Araip.417P5, Araip.8F4W7, Araip.T2JQ6, Araip.I5BDL, Araip.NEJ8B, Araip.HL8T1, Araip.X60H2, Araip.YAF9X, Araip.D6G4B, Araip.SMZ47, Araip.3Z2Y1, Araip.G0GUG, Araip.I2I77, Araip.7PM4L, Araip.79ASB, Araip.LSW71, Araip.XA2ER, Araip.FQ3GB, Araip.UP4JC, Araip.FT2DM, Araip.PH99V,
Araip.AQ92H, Araip.342YB, Araip.044E8, Araip.NXU71, Araip.HLR4Y, Araip.MJ9D2, Araip.LS12P, Araip.IIT7G, Araip.467WI, Araip.BC8KL, Araip.K6QMW, Araip.I6XYE, Araip.N6A90, Araip.0AN9G, Araip.E6TB9, Araip.X4771, Araip.RF9E5, Araip.U1GEC, Araip.G7UPV, Araip.JA4YC, Araip.U9Z5C, Araip.WK91H, Araip.PFT9W, Araip.GLN0X, Araip.Z30L7,
Araip.GI3ES, Araip.53MMF, Araip.HDT68, Araip.63F23, Araip.J28NT, Araip.WE7FK, Araip.F4BQX, Araip.2T5Q6, Araip.DV6IL, Araip.JH7RV, Araip.JU47Y, Araip.IWE4X, Araip.24S3M, Araip.A5VVE, Araip.Z6JD4, Araip.BGH5X, Araip.QRJ2P, Araip.T9QZJ, Araip.SX3RM, Araip.SP2PF, Araip.877PW, Araip.LXA7M, Araip.CIW5C, Araip.D5EUA, Araip.GG6QM,
Araip.T1SIZ, Araip.IJZ9A, Araip.FC8D6, Araip.B5SV0, Araip.VMP5P, Araip.LL05Y, Araip.8D0JV, Araip.F9LQZ, Araip.00K86, Araip.V1KLK, Araip.0U8TC, Araip.3J7YT, Araip.TLW99, Araip.K4VGI, Araip.E0NQ0, Araip.U0FHG, Araip.238IA, Araip.9I2P3, Araip.KI3H8, Araip.9W17I, Araip.Y0Y99, Araip.F7L5Y, Araip.H11CF, Araip.IQ4QQ, Araip.99FE2,
Araip.D9LDJ, Araip.PP40A, Araip.ZSB2V, Araip.43XHM, Araip.17822, Araip.DHP9D, Araip.Y9AN4, Araip.E9YXS, Araip.9K8N0, Araip.V5LSC, Araip.LWT8I, Araip.4EY32, Araip.434JJ, Araip.RV92P, Araip.K3LML, Araip.86BCN, Araip.86PU8, Araip.W625D, Araip.9J4X2, Araip.XH7GR, Araip.C5C76, Araip.9N4E5, Araip.TWX20, Araip.GNN9A, Araip.IF5UW,
Araip.4NP89, Araip.F2DLN, Araip.U4R4L, Araip.HUT0A, Araip.SH4GT, Araip.81XK0, Araip.Q7KAL, Araip.GN6XE, Araip.WA06M, Araip.Q25ER, Araip.5T5JE, Araip.G8B9P, Araip.YBJ1A, Araip.H0NIT, Araip.ZAG8V, Araip.JKV7Y, Araip.6J3RJ, Araip.6759X, Araip.ADZ0D, Araip.T68Y6, Araip.BZ8SM, Araip.AJC62, Araip.UY7VE, Araip.9J6PN, Araip.I2XBN,
Araip.CSR2X, Araip.JBE4T, Araip.9EC1W, Araip.CQA3P, Araip.33RQP, Araip.1Z0SD, Araip.K5VKJ, Araip.X0EWX, Araip.3T3KE, Araip.7944J, Araip.JY13W, Araip.PWQ5I, Araip.SD1KN, Araip.EDI4B, Araip.TF5RD, Araip.ZWN74, Araip.UV5AF, Araip.JWY2J, Araip.UR4F4, Araip.GB07R, Araip.191GY, Araip.NS0VF, Araip.XT5HV, Araip.GJS6W, Araip.2UJ2H,
Araip.TQ2Q0, Araip.3P3GM, Araip.GY473, Araip.XAY87, Araip.6S70L, Araip.K3V5A, Araip.2N0IM, Araip.R1GG7, Araip.7NX4L, Araip.N996U, Araip.ZW5EG, Araip.UHR96, Araip.WJ5K6, Araip.P8YRX, Araip.GD7TV, Araip.E4RLK, Araip.RD103, Araip.P7YCF, Araip.30QH3, Araip.9X99T, Araip.6B1HT, Araip.H32PL, Araip.D8HIS, Araip.9VF4J, Araip.F4XUG,
Araip.0A5UL, Araip.FFR9F, Araip.JZF6I, Araip.FI0I1, Araip.PB2Q2, Araip.SVX3P, Araip.28KXR, Araip.7HD76, Araip.X2CY1, Araip.S37GN, Araip.97MAE, Araip.Z05PC, Araip.0DZ5U, Araip.MUB3E, Araip.LXM1N, Araip.EDF0T, Araip.21SG0, Araip.K68DN, Araip.TU2HQ, Araip.99AZK, Araip.49RA3, Araip.MLM45, Araip.J9YV5, Araip.KW8S2, Araip.XAQ5Y,
Araip.WJD5Q, Araip.Z3M1P, Araip.0B5V2, Araip.Q7E6I, Araip.WTK1K, Araip.G1ISM, Araip.UIX75, Araip.2YP2G, Araip.JEU5K, Araip.N59L2, Araip.RMM9A, Araip.HD6QL, Araip.C5TU0, Araip.FK40K, Araip.Y99KD, Araip.MA9F1, Araip.SU78D, Araip.QM31A, Araip.EEC96, Araip.CBY58, Araip.9353U, Araip.R665H, Araip.KY8G4, Araip.X5UU2, Araip.9J75V,
Araip.9IB31, Araip.SR2IZ, Araip.7W420, Araip.R70ID, Araip.R4QB2, Araip.39F7N, Araip.R2XNP, Araip.273BW, Araip.JKK84, Araip.H1145, Araip.16NHL, Araip.05VDY, Araip.19PR5, Araip.7E55M, Araip.FB3KF, Araip.ZK9JP, Araip.E50JE, Araip.ZI7EV, Araip.J6DER, Araip.ZRY4A, Araip.VR3EA, Araip.IYS5H, Araip.ENS42, Araip.YQN5Y, Araip.KWY9B,
Araip.IH553, Araip.X9BIG, Araip.GS4GH, Araip.ZD4T4, Araip.22U9L, Araip.T34TV, Araip.K0IB0, Araip.J385S, Araip.54GIS, Araip.FL8FH, Araip.KC5KI, Araip.RXY4E, Araip.VBE6T, Araip.5R3C5, Araip.A3P53, Araip.35A9N, Araip.IGC50, Araip.6U899, Araip.NS4X8, Araip.TX4WS, Araip.P2PYR, Araip.A66K6, Araip.PK0AD, Araip.CF1GV, Araip.76C4P,
Araip.09U9X, Araip.HD0UX, Araip.J8RG7, Araip.AIK30, Araip.89BNN, Araip.I88KK, Araip.X53VH, Araip.R3FCH, Araip.1FG0Z, Araip.EM3T8, Araip.VH9FH, Araip.2SE5Z, Araip.W0D6Y, Araip.AVN0R, Araip.G84SY, Araip.1A0FT, Araip.Q3V1M, Araip.2L714, Araip.9PT7E, Araip.AZ2W1, Araip.H5E1L, Araip.P3PE9, Araip.I7ALT, Araip.YD8WA, Araip.EKX6Q,
Araip.39IGX, Araip.VXC2G, Araip.FKL4I, Araip.F26ID, Araip.N17SK, Araip.01FK9, Araip.E2793, Araip.P1KXD, Araip.9NY3L, Araip.78WI3, Araip.IWA7R, Araip.VY5WD, Araip.P7F38, Araip.KHU2M, Araip.88JCU, Araip.GR2J9, Araip.QSS23, Araip.H9MP3, Araip.KD3S1, Araip.C3C6J, Araip.KC2C1, Araip.RRZ2A, Araip.DJU8S, Araip.67E2P, Araip.64DA4,
Araip.Z17SR, Araip.S5AVW, Araip.N9T4X, Araip.K8MZF, Araip.M2DRF, Araip.1IZ9E, Araip.9H4CC, Araip.HB8ML, Araip.WMI4J, Araip.0501Y, Araip.XC4CW, Araip.08BHZ, Araip.G5ZBM, Araip.7H0TY, Araip.7RM6E, Araip.UT0YW, Araip.17FMZ, Araip.CL35K, Araip.N7CRY, Araip.K461S, Araip.S57ST, Araip.EC30Y, Araip.3AJ31, Araip.NK573, Araip.RKM6K,
Araip.2179M, Araip.GNH58, Araip.NE7CK, Araip.3V7V0, Araip.RYB1C, Araip.43U91, Araip.X5VKC, Araip.6YW6I, Araip.YL4GT, Araip.M6U7J, Araip.AP4U8, Araip.40FIW, Araip.XN7XG, Araip.G0DUZ, Araip.F91RT, Araip.6GZ8W, Araip.9J5CM, Araip.BF1N0, Araip.TDM9U, Araip.HYG6U, Araip.JI6RK, Araip.6W0QH, Araip.23JXT, Araip.0NJ3R, Araip.HV8FC,
Araip.SD3NU, Araip.VB4DZ, Araip.37WSW, Araip.39MA5, Araip.4I8QR, Araip.SD7KT, Araip.M6N7Z, Araip.L7AES, Araip.AUQ13, Araip.M1NA8, Araip.UU0IK, Araip.2F2NM, Araip.62E1Y, Araip.BP2SC, Araip.65IF5, Araip.W6NII, Araip.Z3JAA, Araip.VA9TJ, Araip.ICD4Z, Araip.YHN5F, Araip.44SH7, Araip.CIG87, Araip.1LK4K, Araip.AW8P7, Araip.GFC68,
Araip.YCH8N, Araip.LJ0XR, Araip.A1X3R, Araip.NY6BB, Araip.Z68WU, Araip.PPF36, Araip.PTL4T, Araip.J00PK, Araip.0W448, Araip.TU2YQ, Araip.G1K2Q, Araip.25LXE, Araip.W5GXX, Araip.K9U7W, Araip.JG1MS, Araip.V7KNI, Araip.PZ76V, Araip.42MR2, Araip.E5810, Araip.UY9Z9, Araip.KV1LB, Araip.CUS48, Araip.047LL, Araip.HS28J, Araip.QHJ79,
Araip.GKA2M, Araip.7V6D8, Araip.I1C22, Araip.SP6K4, Araip.PMV3X, Araip.XSW4F, Araip.K24FA, Araip.PD40Z, Araip.Z1JK3, Araip.XXE31, Araip.D9BED, Araip.BA8X9, Araip.Q39NN, Araip.0UE2T, Araip.CK739, Araip.7S8I3, Araip.L3ABZ, Araip.VU0AC, Araip.8FU6T, Araip.LX8HW, Araip.Q143D, Araip.W48YH, Araip.HC7UG, Araip.WAG44, Araip.FN71S,
Araip.E61BC, Araip.QDJ2Y, Araip.14358, Araip.RPI6Q, Araip.RB49F, Araip.TQI24, Araip.VE967, Araip.9T1M7, Araip.B598Z, Araip.RR5D9, Araip.143D4, Araip.EGG9T, Araip.MD7UD, Araip.L1T1H, Araip.WY8S1, Araip.DLU4Z, Araip.RX5AR, Araip.MS6UX, Araip.QZ06Q, Araip.T1WWY, Araip.GKM10, Araip.GGJ75, Araip.12JIK, Araip.Y1XIM, Araip.A6YRG,
Araip.KU01P, Araip.RQ8XW, Araip.VAM58, Araip.D8LI8, Araip.KT98T, Araip.N8G27, Araip.QCK4Z, Araip.2EU3C, Araip.IR1BZ, Araip.E1EK6, Araip.ZF8PM, Araip.NPF88, Araip.EM2AJ, Araip.FG626, Araip.K52XX, Araip.B6QB1, Araip.VM82X, Araip.BH5RW, Araip.57VFW, Araip.EHI93, Araip.7A5Q8, Araip.10IZ5, Araip.X4GNJ, Araip.245CB, Araip.1G3RP,
Araip.GG0T2, Araip.IV4BT, Araip.9EU63, Araip.23CTC, Araip.U5DN5, Araip.KD9L9, Araip.JQ4V7, Araip.AP706, Araip.EQJ0R, Araip.KV8CW, Araip.T3EQA, Araip.20VGU, Araip.H444E, Araip.1IN9X, Araip.IE18R, Araip.Y9V2V, Araip.F6UPB, Araip.KS45K, Araip.S9R4E, Araip.EQB9T, Araip.IY0UZ, Araip.L5JPH, Araip.8T0TC, Araip.7N3UE, Araip.E2EAN,
Araip.T0KA2, Araip.7Q6Q5, Araip.B9F1H, Araip.CMC8E, Araip.P9IG4, Araip.5J5X2, Araip.P31AE, Araip.68E98, Araip.PT8J3, Araip.UGE0Z, Araip.V7FVT, Araip.45TAK, Araip.39HX7, Araip.L2HXS, Araip.NF41G, Araip.CAI3H, Araip.17ZYU, Araip.4K05M, Araip.MDT5U, Araip.MW77J, Araip.X6Q8L, Araip.28XQJ, Araip.T89UQ, Araip.K7M55, Araip.I76QW,
Araip.C0HWJ, Araip.TCS5T, Araip.D2S2M, Araip.Q9A87, Araip.NT3M3, Araip.E0DX5, Araip.AJ1C5, Araip.645H3, Araip.WS8N5, Araip.A3LWY, Araip.K9RPQ, Araip.6H4KV, Araip.6CP6H, Araip.4MJ1J, Araip.FQZ5N, Araip.HJ7FN, Araip.ZVL0H, Araip.4JE6D, Araip.NM392, Araip.JJU0M, Araip.A9F5X, Araip.24K33, Araip.QPS8L, Araip.GI8LR, Araip.IND50,
Araip.W0LYE, Araip.BVD21, Araip.W1EXI, Araip.6905E, Araip.J2E7N, Araip.Q2WS6, Araip.T1MF6, Araip.Q874B, Araip.G7UJN, Araip.2V2JU, Araip.I58MT, Araip.JA058, Araip.SEZ0Y, Araip.X4XUI, Araip.Q81PN, Araip.47NV6, Araip.KX5RC, Araip.PK7I3, Araip.9GM87, Araip.01GT3, Araip.DZ13D, Araip.60WFR, Araip.Y6X2Y, Araip.X6YYU, Araip.U4K6F,
Araip.P35VR, Araip.LY8H2, Araip.738JR, Araip.L0PRC, Araip.GCV0S, Araip.LR8YZ, Araip.KEG1G, Araip.U9RGH, Araip.SX4W8, Araip.1S76R, Araip.FD42N, Araip.YX3P0, Araip.V7D04, Araip.YGW6K, Araip.6J41K, Araip.U02ML, Araip.GGW4P, Araip.VCZ4R, Araip.NQ4GG, Araip.3TH5N, Araip.LG4CB, Araip.0W17Y, Araip.YAQ0L, Araip.VKU73, Araip.YK0HJ,
Araip.TGZ8I, Araip.308FD, Araip.K9BLH, Araip.HU43I, Araip.HB95A, Araip.V48DY, Araip.U8MRA, Araip.20FU5, Araip.T0VRT, Araip.4J98H, Araip.74B2T, Araip.38LZ0, Araip.11ALG, Araip.9MG9F, Araip.TY4ZB, Araip.YL5F7, Araip.Y28R2, Araip.4Y1HZ, Araip.M6ZJI, Araip.1BU68, Araip.L9ALF, Araip.UT7AT, Araip.MKI1N, Araip.J4IZA, Araip.GC0HR,
Araip.I3LCA, Araip.2FB74, Araip.F6PQL, Araip.PU5EV, Araip.I9ZNU, Araip.B3AHS, Araip.WH7IR, Araip.86TMV, Araip.S3GXY, Araip.ZRU67, Araip.21HS2, Araip.BNH2T, Araip.UX456, Araip.YF8VF, Araip.FUS30, Araip.J3620, Araip.CW8LJ, Araip.4BX2B, Araip.H72UA, Araip.JW94P, Araip.VM63W, Araip.YRD27, Araip.M9G1F, Araip.08T0E, Araip.VL6YY,
Araip.AX9DM, Araip.UXJ4N, Araip.UTS3D, Araip.LSL91, Araip.IZW7J, Araip.74ZFI, Araip.HYG8V, Araip.V7N27, Araip.62CH4, Araip.B0A7Q, Araip.YN2ZB, Araip.LMV71, Araip.VI4I7, Araip.SCN43, Araip.VNH9W, Araip.HYC2V, Araip.3FC9S, Araip.P1U7K, Araip.E1EX9, Araip.LML2M, Araip.J12VF, Araip.B81YA, Araip.Y028S, Araip.CI752, Araip.Z7EBG,
Araip.24JYL, Araip.5I6LE, Araip.CH6PZ, Araip.VZU7Q, Araip.PK5IZ, Araip.Z8XHF, Araip.PVK7D, Araip.VT864, Araip.M268M, Araip.LNG41, Araip.H5UA4, Araip.LE75L, Araip.C3FWP, Araip.H17HS, Araip.D15G9, Araip.85RU7, Araip.5HD1T, Araip.DE5B2, Araip.3U7TU, Araip.L1316, Araip.8HR8W, Araip.TYL9N, Araip.453HK, Araip.VA21K, Araip.C2XFC,
Araip.SH6Q8, Araip.UT6J6, Araip.MR8T6, Araip.Y82BF, Araip.VXF5K, Araip.21V2Q, Araip.HED78, Araip.Q2VGY, Araip.LH48L, Araip.C3VWN, Araip.49S7T, Araip.W3TWU, Araip.XA49Z, Araip.YA4GL, Araip.YGD7F, Araip.6M76J, Araip.GL9W5, Araip.U4PFZ, Araip.K98ZJ, Araip.YDF63, Araip.D70T8, Araip.BW1KJ, Araip.179L2, Araip.CA3VA, Araip.VX1RZ,
Araip.CZ3V0, Araip.6218J, Araip.X9Q77, Araip.0EQ2M, Araip.DCJ5P, Araip.83PVU, Araip.H6WAU, Araip.F0Y7Z, Araip.TI8CB, Araip.73BCB, Araip.37EUG, Araip.Y4HNU, Araip.U3V28, Araip.GB85H, Araip.AF2L5, Araip.DSY57, Araip.G5YSG, Araip.YPV1U, Araip.7X70M, Araip.H9R81, Araip.M4PVE, Araip.52ZY6, Araip.KUG1C, Araip.SD6PL, Araip.RV6K5,
Araip.J576B, Araip.RFP97, Araip.V3WGE, Araip.AWX8Y, Araip.PK50H, Araip.M6JV5, Araip.RY68C, Araip.06WA5, Araip.693AI, Araip.BS71F, Araip.IHI4W, Araip.Y3W90, Araip.RHQ97, Araip.ABS7P, Araip.7L1DI, Araip.NPY9F, Araip.RM1BQ, Araip.KRU21, Araip.YN359, Araip.SJW9P, Araip.VK2VP, Araip.RWH4R, Araip.QY1I3, Araip.2G506, Araip.K3EFY,
Araip.HA4J2, Araip.957AT, Araip.UZJ2F, Araip.R53QT, Araip.FL5PZ, Araip.X6A1T, Araip.ZI6GM, Araip.TM61R, Araip.9G7FJ, Araip.3PR6E, Araip.JM3P0, Araip.6YN77, Araip.3Z6CU, Araip.1RD67, Araip.C1R8D, Araip.26T6F, Araip.EHM8Y, Araip.5RV6K, Araip.Q896X, Araip.1RY0E, Araip.E26HH, Araip.84TK2, Araip.8HV23, Araip.5MH5W, Araip.CSV1L,
Araip.4KE7S, Araip.HF1KP, Araip.MH0GE, Araip.L4AL0, Araip.JTD88, Araip.G43JA, Araip.DX8QW, Araip.R7ZE8, Araip.15K52, Araip.KX7T5, Araip.FH8XF, Araip.97WJC, Araip.IZ12Q, Araip.4YN76, Araip.DSC0N, Araip.QF04Q, Araip.7T7YV, Araip.MMJ7G, Araip.46DGX, Araip.D9MIN, Araip.J4V9D, Araip.QPM11, Araip.TF5MZ, Araip.T4VSS, Araip.L02B7,
Araip.WDS8P, Araip.67C1Y, Araip.K6B0A, Araip.6FH8T, Araip.6Y40W, Araip.NHV7V, Araip.U0ZKP, Araip.NF709, Araip.JRQ56, Araip.YW88N, Araip.7N42P, Araip.08VXH, Araip.A5SZZ, Araip.B52UH, Araip.V7S5F, Araip.01ZYD, Araip.HR184, Araip.C56BH, Araip.L7YUN, Araip.D6Q60, Araip.JEA3Z, Araip.4SZ8T, Araip.99S6Y, Araip.989UZ, Araip.G1LMM,
Araip.GZ4AV, Araip.58BFZ, Araip.87PB9, Araip.XSE9C, Araip.LVU98, Araip.7D6EJ, Araip.PDH4D, Araip.A9YXZ, Araip.W3MD0, Araip.X394B, Araip.3N6B2, Araip.K1B3N, Araip.F86TT, Araip.YQN88, Araip.T8LZB, Araip.105CW, Araip.KP6L7, Araip.187W4, Araip.PU48P, Araip.DHZ75, Araip.7LR5J, Araip.7C4DD, Araip.F4BSU, Araip.VT79P, Araip.CX0J5,
Araip.PBR2C, Araip.CCQ3W, Araip.R4F69, Araip.VI7E7, Araip.8K6RH, Araip.H1TBG, Araip.H6INL, Araip.Z3DP0, Araip.2Q8GH, Araip.5YG6R, Araip.46QH3, Araip.82GLE, Araip.99G4Z, Araip.E8531, Araip.6HF4I, Araip.PA2K4, Araip.L4FI7, Araip.MPH2C, Araip.11N45, Araip.FZ2I8, Araip.KA465, Araip.H4W9A, Araip.V0LZN, Araip.I88R2, Araip.F7NYU,
Araip.IJ5LF, Araip.PC28F, Araip.XM7CZ, Araip.D70R3, Araip.YN7KH, Araip.JU6IQ, Araip.GU37A, Araip.M2DKH, Araip.L2QHH, Araip.FGM9R, Araip.AEB78, Araip.P4C9H, Araip.W28KY, Araip.LUF2N, Araip.97MI9, Araip.D5C8X, Araip.R2636, Araip.1EY6A, Araip.X5GG6, Araip.5M86B, Araip.A1R8U, Araip.KBU2Q, Araip.X9QK7, Araip.DX4S4, Araip.PP5IN,
Araip.K6SC9, Araip.6I2WZ, Araip.05E6K, Araip.BD4FD, Araip.X90X3, Araip.XI1TL, Araip.8VP2X, Araip.FT50Q, Araip.CTL07, Araip.JLF4E, Araip.H4G2Q, Araip.MT85H, Araip.ILF9M, Araip.F5HYI, Araip.FR0NA, Araip.3SJ67, Araip.0ED5A, Araip.0C1EG, Araip.Z5AWA, Araip.REH1B, Araip.WAT4X, Araip.L1E1K, Araip.233C9, Araip.XYM9L, Araip.Y18CH,
Araip.7J9L6, Araip.Y2BA4, Araip.2HD3N, Araip.ILS1Y, Araip.I68CA, Araip.LJ0WC, Araip.72WPA, Araip.Y67XK, Araip.Z702R, Araip.TJ04M, Araip.3Y6G5, Araip.JU9CV, Araip.LK7AJ, Araip.SH3RA, Araip.D2ZAZ, Araip.N95XR, Araip.NCY17, Araip.WA456, Araip.400UD, Araip.KV2BK, Araip.219HB, Araip.2A9YP, Araip.BU5CL, Araip.63AIK, Araip.T00IQ,
Araip.MFA9A, Araip.B0I4X, Araip.Q4G60, Araip.IL6IY, Araip.273K6, Araip.B5WG1, Araip.J5K4P, Araip.3D0I5, Araip.BZ2RJ, Araip.U19Z4, Araip.BSZ17, Araip.A595A, Araip.0P2LB, Araip.PA2TQ, Araip.S68MX, Araip.XV8MW, Araip.17DMG, Araip.DZ7SB, Araip.2PV38, Araip.0XQ95, Araip.D0YN7, Araip.Q2YXS, Araip.V29R6, Araip.AJ2IM, Araip.U880P,
Araip.562HR, Araip.MJM06, Araip.IPQ80, Araip.KJZ02, Araip.BAZ0W, Araip.I4FRD, Araip.6Q5LU, Araip.3V7F5, Araip.G5QQ0, Araip.XC0RV, Araip.UL5AH, Araip.LCP2B, Araip.J0SL5, Araip.KNG8V, Araip.ZZX5Z, Araip.RNH2A, Araip.KD1GL, Araip.LW4LX, Araip.VQ3Z6, Araip.E4DEU, Araip.S48NG, Araip.XX55I, Araip.YR8W4, Araip.M2271, Araip.X7QJG,
Araip.2R6PA, Araip.GDV4U, Araip.MM5VB, Araip.JQ2L1, Araip.390JY, Araip.F77N7, Araip.1D0VV, Araip.24PM4, Araip.A1YHK, Araip.36V5W, Araip.E7HBP, Araip.1D2DF, Araip.5JD7H, Araip.HF6QK, Araip.HK1WH, Araip.99I63, Araip.QHS45, Araip.JL6F8, Araip.X33WA, Araip.GXP3H, Araip.7Z91J, Araip.D6XCT, Araip.U1CFF, Araip.JC1XE, Araip.1FW6E,
Araip.9E5ZT, Araip.W9EY0, Araip.S1TFK, Araip.ZEV2T, Araip.LZ566, Araip.LF479, Araip.GE45V, Araip.CVD1W, Araip.689G8, Araip.MBC6T, Araip.S14AG, Araip.VZ8TW, Araip.RYZ75, Araip.4I0AH, Araip.AKW6F, Araip.IX4NM, Araip.6D0AV, Araip.Z3YT1, Araip.U3B75, Araip.UC1DE, Araip.C4MN8, Araip.XJ3PC, Araip.HT00D, Araip.ZPW0R, Araip.E75HV,
Araip.UH81C, Araip.M4ML9, Araip.LP8FF, Araip.QLX2I, Araip.5F043, Araip.535FG, Araip.DC2C3, Araip.0E8VY, Araip.09VK0, Araip.XI230, Araip.J3L8L, Araip.Y7NIY, Araip.KR2LL, Araip.U6ER1, Araip.X5HM8, Araip.T3WCA, Araip.R36GC, Araip.Z1CCL, Araip.CG9IF, Araip.RHW28, Araip.ARZ92, Araip.AM4LP, Araip.UQ65M, Araip.A6QXE, Araip.T1IDG,
Araip.865PM, Araip.P15N1, Araip.0W21P, Araip.4KS9Y, Araip.MW082, Araip.FW0V7, Araip.M5LQN, Araip.NX36C, Araip.02MA2, Araip.WP6KQ, Araip.2U4CZ, Araip.6787A, Araip.WB0AG, Araip.D1KC8, Araip.9E9BV, Araip.IK2R0, Araip.488BQ, Araip.136S0, Araip.D50ES, Araip.V1HRY, Araip.K9WPJ, Araip.JD3QC, Araip.EN5D0, Araip.QYN1Q, Araip.VX57D,
Araip.B5M84, Araip.IQY7K, Araip.QMT9K, Araip.W3PQ5, Araip.6YK9P, Araip.VH9A8, Araip.CWC1E, Araip.MLZ11, Araip.RE1MJ, Araip.DT1IR, Araip.ES7KC, Araip.P8RKN, Araip.YB7YQ, Araip.HFG0I, Araip.U298T, Araip.G4XXT, Araip.Y8JCL, Araip.Q6IHV, Araip.T7PRK, Araip.Q0TDL, Araip.91BE2, Araip.6PA6C, Araip.42LGY, Araip.W4YJD, Araip.ZSY8U,
Araip.FG33P, Araip.63HLP, Araip.VS1SD, Araip.H1Q4T, Araip.4CC02, Araip.YP44K, Araip.V71XV, Araip.86NLQ, Araip.SBH16, Araip.EDM7N, Araip.G33UP, Araip.2L40Y, Araip.KD8Z6, Araip.EM5KM, Araip.P1M0F, Araip.39YBS, Araip.R3Q1P, Araip.RL6MC, Araip.NP2I4, Araip.B3LHF, Araip.X0YWA, Araip.3W1Q0, Araip.85ZXV, Araip.X6QTM, Araip.036V7,
Araip.A69R7, Araip.V5VSU, Araip.XS8K8, Araip.W7NUY, Araip.6M4HT, Araip.ZEY7E, Araip.ZMB5P, Araip.6W66D, Araip.V86YG, Araip.Q1JTJ, Araip.L07W2, Araip.XK8YV, Araip.73NCQ, Araip.ZD13T, Araip.KD3P3, Araip.1806R, Araip.7SI6U, Araip.C00SS, Araip.GE7ZX, Araip.VUF7K, Araip.RT6IA, Araip.4N4X1, Araip.6U8R9, Araip.22CZG, Araip.DD5QV,
Araip.9I7A7, Araip.E1DFT, Araip.JC0QM, Araip.Y76AA, Araip.ISZ4U, Araip.NS167, Araip.948YT, Araip.BR73Z, Araip.V7ZLK, Araip.76W1Z, Araip.JBN5U, Araip.63231, Araip.IQ0PD, Araip.S0NAQ, Araip.V8TG2, Araip.8Z1PU, Araip.N0MKI, Araip.Q0IX6, Araip.AZU58, Araip.50KT8, Araip.3JD9T, Araip.5H547, Araip.PSH31, Araip.3W5AL, Araip.615VA,
Araip.HMS5U, Araip.SN38Z, Araip.B0GI7, Araip.23CWA, Araip.S5A8A, Araip.Z9CFM, Araip.IHC2V, Araip.48QAF, Araip.3E86P, Araip.VWC3T, Araip.FY1L9, Araip.RB8XJ, Araip.5V5V3, Araip.Q7F6I, Araip.3WF3M, Araip.H8L31, Araip.C22VI, Araip.LK8LF, Araip.6D6W6, Araip.EU19C, Araip.86EDZ, Araip.358EC, Araip.Q6406, Araip.FNF5N, Araip.M6U8Q,
Araip.Z32X2, Araip.ITY0T, Araip.UJX3F, Araip.U5T65, Araip.WNY6E, Araip.X4GY5, Araip.37TY6, Araip.84F2A, Araip.8RS63, Araip.M2TSH, Araip.RFU5U, Araip.YH2MG, Araip.FH6KK, Araip.5M0C1, Araip.W2ENF, Araip.JF7WE, Araip.LG2HZ, Araip.XYK3J, Araip.02L76, Araip.7G9YB, Araip.E74Q4, Araip.F3G5P, Araip.PX7KJ, Araip.JJK48, Araip.Y3ELL,
Araip.E490N, Araip.CC7W1, Araip.F8CZF, Araip.7M5XS, Araip.0675S, Araip.A73F2, Araip.JB3H0, Araip.545HB, Araip.0K8ZX, Araip.JV5C1, Araip.U1GUY, Araip.HSF8U, Araip.277V7, Araip.YXG1J, Araip.61T02, Araip.1AP9K, Araip.G9RMH, Araip.P7HSI, Araip.N4DQA, Araip.QXI9P, Araip.A7PL1, Araip.A2DFF, Araip.L2093, Araip.3M1WU, Araip.7M5S5,
Araip.M190C, Araip.SMU17, Araip.A2JAC, Araip.A7H6K, Araip.E6W9M, Araip.Y3WHU, Araip.48IGB, Araip.EMM2R, Araip.NJ40E, Araip.DY6D7, Araip.F234U, Araip.RU3W0, Araip.95Z6M, Araip.05GPN, Araip.EL37U, Araip.W2PVT, Araip.Q0183, Araip.1G6KZ, Araip.WCW62, Araip.GPD10, Araip.BHJ4H, Araip.5L08V, Araip.VA8G3, Araip.MKZ4E, Araip.SIT7R,
Araip.7P4BA, Araip.F6Z3E, Araip.RZ2IY, Araip.M1IMW, Araip.TQ31F, Araip.G9Q1I, Araip.GG2R4, Araip.L41I0, Araip.ZU96R, Araip.D6MSX, Araip.7DI11, Araip.PZC9Q, Araip.JZ1G7, Araip.58R6B, Araip.2D919, Araip.NN2D6, Araip.B9S1X, Araip.J97JQ, Araip.J5FN4, Araip.XR2D0, Araip.7G56S, Araip.49LMI, Araip.UD0M6, Araip.20CWB, Araip.J1RDT,
Araip.H4AJ0, Araip.7827F, Araip.79UYJ, Araip.G7YH4, Araip.02LQ0, Araip.89U7Q, Araip.JX5Y9, Araip.JT3XK, Araip.03Q00, Araip.15ZIV, Araip.BH0CH, Araip.0K3I7, Araip.E7LQY, Araip.VRF2G, Araip.46JRC, Araip.JY0X0, Araip.7MV8E, Araip.P795K, Araip.6QX3D, Araip.1SE6K, Araip.DM29G, Araip.N548I, Araip.41YI6, Araip.YF0MJ, Araip.BWW8A,
Araip.VKG16, Araip.AC9T7, Araip.8S6LT, Araip.M4GEB, Araip.2BE6W, Araip.GZ59D, Araip.EN37W, Araip.9M4C5, Araip.KR2BY, Araip.Y6QH4, Araip.TIT4D, Araip.AG1YM, Araip.G32UC, Araip.LTD41, Araip.Y7IQI, Araip.F39TQ, Araip.40QD7, Araip.32F9I, Araip.FD7VR, Araip.26FIE, Araip.GHC1H, Araip.UH1HL, Araip.EFY6X, Araip.1ZG04, Araip.EXM8R,
Araip.2P7BE

Regulon: Araip.Z36KU targets
